One subsystem of AGORA2 Prevotella veroralis F0319, a genome-scale metabolic model of Prevotella veroralis F0319, version 2.01: 8 reactions and 8 genes.
Reactions are grouped by the subsystem they have in other AGORA2 strains.

1. 4-hydroxy-tetrahydrodipicolinate synthase
   L-Aspartate 4-semialdehyde + Pyruvate <-> 4-hydroxy-tetrahydrodipicolinate + Water + proton  (cytoplasm)
   Genes: 649761.3.1272.peg

2. 4-hydroxy-tetrahydrodipicolinate reductase
   4-hydroxy-tetrahydrodipicolinate + proton + Nicotinamide adenine dinucleotide - reduced <-> Water + Nicotinamide adenine dinucleotide + 2,3,4,5-Tetrahydrodipicolinate  (cytoplasm)
   Genes: 649761.3.1162.peg

3. Lysine biosynthesis AAA pathway 2/AcetylCoA to Lysine
   N2-Acetyl-L-aminoadipyl-delta-phosphate + Nicotinamide adenine dinucleotide phosphate - reduced -> N2-Acetyl-L-aminoadipate semialdehyde + Nicotinamide adenine dinucleotide phosphate + hydrogenphosphate  (cytoplasm)
   Genes: HMPREF0973_RS02615 or WP_004382331.1

4. 2,5-Diaminohexanoate:NADP+ oxidoreductase (deaminating)
   2,5-Diaminohexanoate + Water + Nicotinamide adenine dinucleotide phosphate <-> 2-Amino-5-oxohexanoate + proton + Nicotinamide adenine dinucleotide phosphate - reduced + Ammonium  (cytoplasm)
   Genes: WP_004382400.1

5. 2,5-Diaminohexanoate:NAD+ oxidoreductase (deaminating)
   2,5-Diaminohexanoate + Water + Nicotinamide adenine dinucleotide <-> 2-Amino-5-oxohexanoate + proton + Nicotinamide adenine dinucleotide - reduced + Ammonium  (cytoplasm)
   Genes: WP_004382400.1

6. diaminopimelate epimerase, EC 5.1.1.7
   LL-2,6-Diaminoheptanedioate <-> meso-2,6-Diaminoheptanedioate  (cytoplasm)
   Genes: 649761.3.379.peg

7. lysine decarboxylase, EC 4.1.1.18
   proton + L-lysine -> 1,5-Diaminopentane + Carbon dioxide  (cytoplasm)
   Genes: WP_004382931.1

8. N6-(L-1,3-Dicarboxypropyl)-L-lysine:NAD+ oxidoreductase
   Water + Nicotinamide adenine dinucleotide + L-saccharopinate(1-) <-> L-allysine + L-glutamate + proton + Nicotinamide adenine dinucleotide - reduced  (cytoplasm)
   Genes: WP_004382355.1

Genes: 649761.3.1162.peg, 649761.3.1272.peg, HMPREF0973_RS02615, WP_004382331.1, WP_004382400.1, 649761.3.379.peg, WP_004382931.1, WP_004382355.1

Subsystem: Lysine metabolism